Phenylpropanoid biosynthesis, initial reactions

Organism: Cicer arietinum
Source: Plant Reactome R-CAR-1119582; GO: coumarin biosynthetic process (GO:0009805)

Inferred computationally, by protein orthology, from the curated rice pathway; names of forms and residue numbers follow that pathway's proteins.

Parent pathway: Secondary metabolism

Steps in order:

1. Phenylalanine ammonia-lyase
Reaction: L-Phe -> NH3 + trans-cinnamate
Takes place in: cytosol
Catalysed by: Homologues of phenylalanine ammonia-lyase (LOC_OS04G43760.1), phenylalanine ammonia-lyase activity (EC 4.3.1.24)
Where:
  L-Phe = L-phenylalanine zwitterion
  trans-cinnamate = trans-cinnamic acid
  Homologues of phenylalanine ammonia-lyase (LOC_OS04G43760.1) = any of Ca_08478, Ca_09817, Ca_12044, Ca_17144
Follows, from another pathway: aromatic amino acid transferase (in Phenylalanine biosynthesis I)
Next: step 2

2. Trans-cinnamate 4-monooxygenase
Reaction: trans-cinnamate + O2 + NADPH + H+ -> H2O + NADP+ + 4-coumarate
Takes place in: cytosol
Catalysed by: Homologues of cytochrome P450 (LOC_OS05G25640.1), trans-cinnamate 4-monooxygenase activity (EC 1.14.14.91)
Where:
  4-coumarate = trans-4-coumaric acid
  Homologues of cytochrome P450 (LOC_OS05G25640.1) = any of Ca_15660, Ca_08919

Participating genes (6): Ca_08478, Ca_08919, Ca_09817, Ca_12044, Ca_15660, Ca_17144